Phosphatidylethanolamine biosynthesis in Austrofundulus limnaeus

Class: Phospholipid metabolism. Proteins placed by automatic annotation (unreviewed entries).

Sub-pathway: phosphatidylethanolamine from CDP-diacylglycerol
Step 2 of 2: phosphatidylserine decarboxylase (EC 4.1.1.65). Genes: pisd (A0A2I4D3B7)
  a 1,2-diacyl-sn-glycero-3-phospho-L-serine + H(+) = a 1,2-diacyl-sn-glycero-3-phosphoethanolamine + CO2 [RHEA:20828]

Not placed at a step:
Other members. Genes: LOC106521456 (A0A2I4BP25), LOC106533857 (A0A2I4D0I9)
